# Phenylalanine, tyrosine and tryptophan biosynthesis - Streptococcus toyakuensis
KEGG pathway stoy00400
Organism: Streptococcus toyakuensis (Prokaryotes > Bacteria > Bacilli > Streptococcus)
Genes are placed on KEGG's reference pathway by orthology. The organism may not use every step.
Class: Metabolism > Amino acid metabolism

## Tryptophan biosynthesis, chorismate => tryptophan (module M00023, complete in this genome)
(1) Chorismate => Anthranilate. Chorismate + Ammonia <=> Anthranilate + Pyruvate + H2O (R00985, EC 4.1.3.27). Catalysed by anthranilate synthase component I: STYK_04400; anthranilate synthase component II: STYK_04410. Alternatively: Chorismate + L-Glutamine <=> Anthranilate + Pyruvate + L-Glutamate (R00986, EC 4.1.3.27). Catalysed by anthranilate synthase component I: STYK_04400; anthranilate synthase component II: STYK_04410.
(2) Anthranilate <=> N-(5-Phospho-D-ribosyl)anthranilate. N-(5-Phospho-D-ribosyl)anthranilate + Diphosphate <=> Anthranilate + 5-Phospho-alpha-D-ribose 1-diphosphate (R01073, EC 2.4.2.18). Catalysed by anthranilate phosphoribosyltransferase: trpD (STYK_04420).
(3) N-(5-Phospho-D-ribosyl)anthranilate <=> 1-(2-Carboxyphenylamino)-1-deoxy-D-ribulose 5-phosphate (R03509, EC 5.3.1.24). Catalysed by phosphoribosylanthranilate isomerase: trpF (STYK_04440).
(4) 1-(2-Carboxyphenylamino)-1-deoxy-D-ribulose 5-phosphate <=> Indoleglycerol phosphate. 1-(2-Carboxyphenylamino)-1-deoxy-D-ribulose 5-phosphate <=> Indoleglycerol phosphate + CO2 + H2O (R03508, EC 4.1.1.48). Catalysed by indole-3-glycerol phosphate synthase: trpC (STYK_04430).
(5) Indoleglycerol phosphate <=> L-Tryptophan. L-Serine + Indoleglycerol phosphate <=> L-Tryptophan + D-Glyceraldehyde 3-phosphate + H2O (R02722, EC 4.2.1.20). Catalysed by tryptophan synthase alpha chain: trpA (STYK_04460); tryptophan synthase beta chain: trpB2 (STYK_04390), trpB (STYK_04450).

## Shikimate pathway, phosphoenolpyruvate + erythrose-4P => chorismate (module M00022, partly present)
(1) Phosphoenolpyruvate + D-Erythrose 4-phosphate => 2-Dehydro-3-deoxy-D-arabino-heptonate 7-phosphate. Phosphoenolpyruvate + D-Erythrose 4-phosphate + H2O <=> 2-Dehydro-3-deoxy-D-arabino-heptonate 7-phosphate + Orthophosphate (R01826, EC 2.5.1.54). Catalysed by 3-deoxy-7-phosphoheptulonate synthase: STYK_05390.
(2) 2-Dehydro-3-deoxy-D-arabino-heptonate 7-phosphate => 3-Dehydroquinate. 2-Dehydro-3-deoxy-D-arabino-heptonate 7-phosphate <=> 3-Dehydroquinate + Orthophosphate (R03083, EC 4.2.3.4). Catalysed by 3-dehydroquinate synthase: aroB (STYK_06950).
(3) 3-Dehydroquinate <=> 3-Dehydroshikimate. 3-Dehydroquinate <=> 3-Dehydroshikimate + H2O (R03084, EC 4.2.1.10). Catalysed by 3-dehydroquinate dehydratase I: aroD (STYK_06930).
(4) 3-Dehydroshikimate <=> Shikimate. Reaction R02413. No gene is listed for this step.
(5) Shikimate => Shikimate 3-phosphate. ATP + Shikimate <=> ADP + Shikimate 3-phosphate (R02412, EC 2.7.1.71). Catalysed by shikimate kinase: aroK (STYK_07020).
(6) Shikimate 3-phosphate <=> 5-O-(1-Carboxyvinyl)-3-phosphoshikimate. Phosphoenolpyruvate + Shikimate 3-phosphate <=> Orthophosphate + 5-O-(1-Carboxyvinyl)-3-phosphoshikimate (R03460, EC 2.5.1.19). Catalysed by 3-phosphoshikimate 1-carboxyvinyltransferase: aroA (STYK_07010).
(7) 5-O-(1-Carboxyvinyl)-3-phosphoshikimate => Chorismate. 5-O-(1-Carboxyvinyl)-3-phosphoshikimate <=> Chorismate + Orthophosphate (R01714, EC 4.2.3.5). Catalysed by chorismate synthase: aroC (STYK_06960).

## Phenylalanine biosynthesis, chorismate => phenylpyruvate => phenylalanine (module M00024, partly present)
(1) Chorismate <=> Prephenate (R01715, EC 5.4.99.5). Catalysed by chorismate mutase: STYK_12670.
(2) Prephenate => Phenylpyruvate. Prephenate <=> Phenylpyruvate + H2O + CO2 (R01373, EC 4.2.1.51). Catalysed by prephenate dehydratase: pheA (STYK_07030).
(3) Phenylpyruvate <=> L-Phenylalanine. Reaction R00694. No gene is listed for this step.

## Further reactions
Prephenate <=> 3-(4-Hydroxyphenyl)pyruvate. Prephenate + NAD+ <=> 3-(4-Hydroxyphenyl)pyruvate + CO2 + NADH + H+ (R01728, EC 1.3.1.12). Catalysed by prephenate dehydrogenase: STYK_06970.
L-Arogenate => L-Phenylalanine. L-Arogenate <=> L-Phenylalanine + H2O + CO2 (R00691, EC 4.2.1.51). Catalysed by prephenate dehydratase: pheA.
Indoleglycerol phosphate <=> Indole. Indoleglycerol phosphate <=> Indole + D-Glyceraldehyde 3-phosphate (R02340, EC 4.2.1.20). Catalysed by tryptophan synthase alpha chain: trpA; tryptophan synthase beta chain: trpB2, trpB.
Indole => L-Tryptophan. L-Serine + Indole <=> L-Tryptophan + H2O (R00674, EC 4.2.1.20). Catalysed by tryptophan synthase alpha chain: trpA; tryptophan synthase beta chain: trpB2, trpB.

## Modules complete in this genome
Tryptophan biosynthesis, chorismate => tryptophan (M00023)
